Organism: Saccharum spontaneum
Source: MapMan bin assignment (PLAZA 5.0)

Genes assigned to this bin (2):
- Sspon.08G0017560-1B
- Sspon.08G0017560-2C

MapMan bin: Phytohormone action > strigolactone > perception and signal transduction > signal transducer (KUF1)
Identifier: 11.9.2.4
Parent bin: Phytohormone action > strigolactone > perception and signal transduction
